Selenocompound metabolism - Mesorhizobium australicum
KEGG pathway mam00450
Organism: Mesorhizobium australicum (Prokaryotes > Bacteria > Alphaproteobacteria > Mesorhizobium)
Projected from a reference pathway through KEGG orthologs, so not all of it need apply to this organism.
Only part of this genome's gene assignments is listed here.
Class: Metabolism > Metabolism of other amino acids

[Reactions]
* L-Selenocysteine => L-Alanine + Hydrogen selenide. L-Selenocysteine + Reduced acceptor <=> Hydrogen selenide + L-Alanine + Acceptor (R03599, EC 4.4.1.16). Catalysed by cysteine desulfurase / selenocysteine lyase: Mesau_04445.
* Selenate => Adenylyl selenate. ATP + Selenate <=> Diphosphate + Adenylyl selenate (R04929, EC 2.7.7.4). Catalysed by bifunctional enzyme CysN/CysC: Mesau_05014; sulfate adenylyltransferase subunit 2: Mesau_05015.
* Se-Methyl-L-selenocysteine => Methaneselenol. Se-Methyl-L-selenocysteine + H2O <=> Pyruvate + Ammonia + Methaneselenol (R09366, EC 4.4.1.1). Catalysed by cystathionine gamma-lyase: Mesau_00764, Mesau_03411.
* L-Selenocystathionine => Selenohomocysteine. L-Selenocystathionine + H2O <=> Selenohomocysteine + Ammonia + Pyruvate (R04941, EC 4.4.1.13). Catalysed by cysteine-S-conjugate beta-lyase: Mesau_04712.
* Selenohomocysteine => L-Selenomethionine. Selenohomocysteine + 5-Methyltetrahydropteroyltri-L-glutamate <=> L-Selenomethionine + Tetrahydropteroyltri-L-glutamate (R09365, EC 2.1.1.13). Catalysed by 5-methyltetrahydrofolate--homocysteine methyltransferase: Mesau_03641, Mesau_03658.
* L-Selenomethionine => Methaneselenol. L-Selenomethionine + H2O <=> Methaneselenol + Ammonia + 2-Oxobutanoate (R04770, EC 4.4.1.1). Catalysed by cystathionine gamma-lyase: Mesau_00764, Mesau_03411.
* L-Selenomethionine => Selenomethionyl-tRNA(Met). ATP + L-Selenomethionine + tRNA(Met) <=> AMP + Diphosphate + Selenomethionyl-tRNA(Met) (R04773, EC 6.1.1.10). Catalysed by methionyl-tRNA synthetase: Mesau_04147.
* Selenite => Hydrogen selenide. Hydrogen selenide + 3 NADP+ + 3 H2O <=> Selenite + 3 NADPH + 5 H+ (R03596, EC 1.8.1.9). Catalysed by thioredoxin reductase (NADPH): Mesau_00749, Mesau_02281, Mesau_02548, Mesau_03908.
* Methylselenic acid => Methaneselenol. 2 NADPH + 2 H+ + Methylselenic acid <=> 2 NADP+ + 2 H2O + Methaneselenol (R09372, EC 1.8.1.9). Catalysed by thioredoxin reductase (NADPH): Mesau_00749, Mesau_02281, Mesau_02548, Mesau_03908.
